UMP biosynthesis via salvage pathway in Micromonospora nigra

Class: Pyrimidine metabolism. Proteins placed by automatic annotation (unreviewed entries).

Sub-pathway: UMP from uracil
Step 1 of 1: uracil phosphoribosyltransferase (EC 2.4.2.9). Genes: GA0070616_3486 (A0A1C6SD07)
  UMP + diphosphate = 5-phospho-alpha-D-ribose 1-diphosphate + uracil [RHEA:13017]
